One subsystem of EMBL GEMs Olivibacter sitiensis DSM 17696, a genome-scale metabolic model of Olivibacter sitiensis DSM 17696: 3 reactions and 3 genes.
The model file names no subsystems; reactions are grouped by the subsystem or pathway that their identifiers have in BiGG, VMH, KEGG or MetaCyc, so a group may be only a fragment of its pathway.

- ATP + (R)-Glycerate => 3-Phospho-D-glycerate + ADP + H+ in the cytosol. Glycerate kinase (EC 2.7.1.31), encoded by WP_028297828.1.
- Glyoxylate + H+ + Nicotinamide adenine dinucleotide - reduced => Glycolate + Nicotinamide adenine dinucleotide in the cytosol. Glycolate dehydrogenase (NAD) (EC 1.1.1.79), encoded by WP_028295447.1 or WP_028296343.1.
- Glyoxylate + H+ + Nicotinamide adenine dinucleotide phosphate - reduced => Glycolate + Nicotinamide adenine dinucleotide phosphate in the cytosol. Glycolate dehydrogenase (NADP) (EC 1.1.1.79), encoded by WP_028295447.1.

Subsystem: Glyoxylate Metabolism